A KEGG organism pathway
Organism: Formicincola oecophyllae (Prokaryotes > Bacteria > Alphaproteobacteria > Formicincola)
The steps and any description are KEGG's general ones. This genome's genes are matched to them by orthology.

[Reaction sequence 1]
1. L-Aspartate => 4-Phospho-L-aspartate. ATP + L-Aspartate <=> ADP + 4-Phospho-L-aspartate (R00480, EC 2.7.2.4). Catalysed by aspartate kinase: E3E12_00585.
2. 4-Phospho-L-aspartate => L-Aspartate 4-semialdehyde. L-Aspartate 4-semialdehyde + Orthophosphate + NADP+ <=> 4-Phospho-L-aspartate + NADPH + H+ (R02291, EC 1.2.1.11). Catalysed by aspartate-semialdehyde dehydrogenase: E3E12_02875.
3. L-Aspartate 4-semialdehyde <=> L-Homoserine. L-Homoserine + NAD+ <=> L-Aspartate 4-semialdehyde + NADH + H+ (R01773, EC 1.1.1.3). Catalysed by homoserine dehydrogenase: E3E12_03410. Alternatively: L-Homoserine + NADP+ <=> L-Aspartate 4-semialdehyde + NADPH + H+ (R01775, EC 1.1.1.3). Catalysed by homoserine dehydrogenase: E3E12_03410.
4. L-Homoserine => O-Phospho-L-homoserine. ATP + L-Homoserine <=> ADP + O-Phospho-L-homoserine (R01771, EC 2.7.1.39). Catalysed by homoserine kinase type II: E3E12_01105.
5. O-Phospho-L-homoserine => L-Threonine. O-Phospho-L-homoserine + H2O <=> L-Threonine + Orthophosphate (R01466, EC 4.2.3.1). Catalysed by threonine synthase: E3E12_06665.

[Reaction sequence 2]
1. 3-Phospho-D-glycerate <=> 3-Phosphonooxypyruvate. 3-Phospho-D-glycerate + NAD+ <=> 3-Phosphonooxypyruvate + NADH + H+ (R01513, EC 1.1.1.95). Catalysed by D-3-phosphoglycerate dehydrogenase / 2-oxoglutarate reductase: serA (E3E12_06975).
2. 3-Phosphonooxypyruvate <=> O-Phospho-L-serine. O-Phospho-L-serine + 2-Oxoglutarate <=> 3-Phosphonooxypyruvate + L-Glutamate (R04173, EC 2.6.1.52). Catalysed by phosphoserine aminotransferase: E3E12_04800.
3. O-Phospho-L-serine => L-Serine. O-Phospho-L-serine + H2O <=> L-Serine + Orthophosphate (R00582, EC 3.1.3.3). Catalysed by phosphoserine phosphatase: serB (E3E12_04405).

[Further reactions]
  Glycine <=> L-Serine. 5,10-Methylenetetrahydrofolate + Glycine + H2O <=> Tetrahydrofolate + L-Serine (R00945, EC 2.1.2.1). Catalysed by glycine hydroxymethyltransferase: E3E12_07260.
  L-Serine => Pyruvate. L-Serine <=> Pyruvate + Ammonia (R00220, EC 4.3.1.17). Catalysed by L-serine dehydratase: E3E12_03270.
  Dihydrolipoylprotein => Lipoylprotein. Dihydrolipoylprotein + NAD+ <=> Lipoylprotein + NADH + H+ (R03815, EC 1.8.1.4). Catalysed by dihydrolipoyl dehydrogenase: lpdA (E3E12_07180).
  L-Threonine <=> Glycine. L-Threonine <=> Glycine + Acetaldehyde (R00751, EC 4.1.2.48). Catalysed by threonine aldolase: E3E12_02045.
  Glycine => 5-Aminolevulinate. Succinyl-CoA + Glycine <=> 5-Aminolevulinate + CoA + CO2 (R00830, EC 2.3.1.37). Catalysed by 5-aminolevulinate synthase: hemA (E3E12_05585).
  Glycine <=> L-Allothreonine. L-Allothreonine <=> Glycine + Acetaldehyde (R06171, EC 4.1.2.48). Catalysed by threonine aldolase: E3E12_02045.
  L-Serine => Phosphatidylserine. CDP-diacylglycerol + L-Serine <=> CMP + Phosphatidylserine (R01800, EC 2.7.8.8). Catalysed by CDP-diacylglycerol---serine O-phosphatidyltransferase: E3E12_01515.
  L-Serine => L-Tryptophan. L-Serine + Indoleglycerol phosphate <=> L-Tryptophan + D-Glyceraldehyde 3-phosphate + H2O (R02722, EC 4.2.1.20). Catalysed by tryptophan synthase alpha chain: E3E12_02895; tryptophan synthase beta chain: trpB (E3E12_02890).
  2-Phospho-D-glycerate <=> 3-Phospho-D-glycerate (R01518, EC 5.4.2.12). Catalysed by 2,3-bisphosphoglycerate-independent phosphoglycerate mutase: E3E12_01675.

[Compounds on the reference map, across all species]
CO2; Ammonia; Pyruvate; Glycine; Glyoxylate; L-Aspartate; L-Serine; L-Tryptophan; L-Cysteine; Tetrahydrofolate; 2-Oxobutanoate; Choline; 5,10-Methylenetetrahydrofolate; Hydroxypyruvate; L-Threonine; 3-Phospho-D-glycerate; Sarcosine; D-Glycerate; L-Homoserine; Creatine; 5-Aminolevulinate; L-Aspartate 4-semialdehyde; Methylglyoxal; Betaine aldehyde; Guanidinoacetate; 2-Phospho-D-glycerate; Betaine; D-Serine; 1,3-Diaminopropane; O-Phospho-L-serine; N,N-Dimethylglycine; O-Phospho-L-homoserine; [Protein]-S8-aminomethyldihydrolipoyllysine; Aminoacetone; Lipoylprotein; L-Cystathionine; Phosphatidylserine; Dihydrolipoylprotein; 4-Phospho-L-aspartate; (R)-1-Aminopropan-2-ol; 3-Phosphonooxypyruvate; L-2,4-Diaminobutanoate; L-2-Amino-3-oxobutanoic acid; L-Allothreonine; Ectoine; N(gamma)-Acetyldiaminobutyrate; 5-Hydroxyectoine; N(alpha)-Acetyl-L-2,4-diaminobutyrate; (2S,3S)-2-Acetamido-3-hydroxy-4-aminobutyrate; 4-Amino-L-allothreonine

Name of this pathway: Glycine, serine and threonine metabolism - Formicincola oecophyllae
KEGG pathway swf00260
Class: Metabolism > Amino acid metabolism

Serine is derived from 3-phospho-D-glycerate, an intermediate of glycolysis, and glycine is derived from serine. Threonine is an essential amino acid, which animals cannot synthesize. In bacteria and plants, threonine is derived from aspartate.

[Modules complete in this genome]
  Serine biosynthesis, glycerate-3P => serine (M00020)
  Threonine biosynthesis, aspartate => homoserine => threonine (M00018)

[Related pathways]
  Glycolysis / Gluconeogenesis; Citrate cycle (TCA cycle); Purine metabolism; Alanine, aspartate and glutamate metabolism; Cysteine and methionine metabolism; Valine, leucine and isoleucine biosynthesis; Lysine biosynthesis; Arginine and proline metabolism; Cyanoamino acid metabolism; D-Amino acid metabolism; Glycerophospholipid metabolism; Sphingolipid metabolism; Pyruvate metabolism; Glyoxylate and dicarboxylate metabolism; Propanoate metabolism; Methane metabolism; Porphyrin metabolism; Sulfur metabolism
